Pathway: Cutin, suberine and wax biosynthesis - Nocardia wallacei
KEGG pathway nwl00073
Organism: Nocardia wallacei (Prokaryotes > Bacteria > Actinomycetota > Nocardia)
Derived from the reference map by orthology, which does not show that the pathway is active here.
Class: Metabolism > Lipid metabolism

[Reactions]
  Long-chain acyl-CoA + Primary alcohol => Wax ester. Long-chain acyl-CoA + Long-chain alcohol <=> CoA + Wax ester (R13459, EC 2.3.1.75). Catalysed by wax synthase / diacylglycerol O-acyltransferase: NWFMUON74_06980, NWFMUON74_13670, tgs1 (NWFMUON74_38120).
  Long-chain acyl-CoA => Long-chain alcohol. Long-chain acyl-CoA + 2 NADPH + 2 H+ <=> Long-chain alcohol + 2 NADP+ + CoA (R10104, EC 1.2.1.84). Catalysed by alcohol-forming fatty acyl-CoA reductase: NWFMUON74_42600.
